# RNA processing > pre-RNA splicing > spliceosome-associated non-snRNP MOS4-associated complex (MAC) > associated components > component Bud31

Organism: Lotus japonicus
Source: MapMan bin assignment (MapMan store resource 543)

Genes assigned to this bin (2):
- lotjagi4g1v0371200
- lotjagi5g1v0049100

Identifier: 16.1.3.2.9
Parent bin: RNA processing > pre-RNA splicing > spliceosome-associated non-snRNP MOS4-associated complex (MAC) > associated components
